Pathway: DNA replication - Syntrophobacter fumaroxidans
KEGG pathway sfu03030
Organism: Syntrophobacter fumaroxidans (Prokaryotes > Bacteria > Thermodesulfobacteriota > Syntrophobacter)
Genes are placed on KEGG's reference pathway by orthology. The organism may not use every step.
Class: Genetic Information Processing > Replication and repair

[Genes]
* Sfum_1428: DNA ligase, NAD-dependent [K01972; EC 6.5.1.2]
* Sfum_3184: primary replicative DNA helicase [K02314; EC 5.6.2.3]
* Sfum_1213: DNA primase [K02316; EC 2.7.7.101]
* Sfum_3790: DNA primase catalytic core, N-terminal domain [K02316; EC 2.7.7.101]
* Sfum_1612: DNA polymerase I [K02335; EC 2.7.7.7]
* Sfum_1225: DNA polymerase III, alpha subunit [K02337; EC 2.7.7.7]
* Sfum_2688: DNA polymerase III, beta subunit [K02338; EC 2.7.7.7]
* Sfum_1224: DNA polymerase III chi subunit [K02339; EC 2.7.7.7]
* Sfum_2086: DNA polymerase III, delta subunit [K02340; EC 2.7.7.7]
* Sfum_0156: DNA polymerase III, delta prime subunit [K02341; EC 2.7.7.7]
* Sfum_2789: DNA polymerase III, subunits gamma and tau [K02343; EC 2.7.7.7]
* Sfum_1595: single-strand DNA-binding protein [K03111]
* Sfum_0852: RNase HI [K03469; EC 3.1.26.4]
* Sfum_3003: Ribonuclease H [K03470; EC 3.1.26.4]
* Sfum_3045: RNase HII [K03470; EC 3.1.26.4]
